Organism: Tichowtungia aerotolerans. Proteins placed by automatic annotation (unreviewed entries).

Sub-pathway: S-adenosyl-L-methionine from L-methionine
Step 1 of 1: methionine adenosyltransferase (EC 2.5.1.6). Genes: metK (GT409_12670, A0A6P1MDW1)
  L-methionine + ATP + H2O = S-adenosyl-L-methionine + phosphate + diphosphate [RHEA:21080]

Pathway: S-adenosyl-L-methionine biosynthesis (amino-acid biosynthesis) in Tichowtungia aerotolerans.
